Type II secretion/Type IV pili in Actinobaculum 313

Genome GCF_003073475.1 (Actinomycetota); 1 of 27 orthologous groups present.

- GspO, Type II secretion system/type IV prepilin peptidase GspO/PulO/PilD (COG1989): DDD63_RS05970 (WP_164505470.1, 184 aa)
Not found in this genome: EpsS (COG6003), FimT (COG4970), GspC (COG3031), GspD (COG1450), GspE (COG2804), GspF (COG1459), GspL (COG4972), GspM (COG3166), GspN (COG6001), GspO (COG2165), GspS (COG6002), ComE (COG4796), PulJ (COG4795), PilO (COG3167), FimV (COG3170), PilA (COG4969), PilE (COG4968), PilF (COG3063), PilJ (COG6004), PilT (COG2805), PilV (COG4967), PilW (COG4966), PilX (COG4726), PilY1 (COG3419), PilX2 (COG6006), PilY2 (COG6005)
